Target: PDZD11
Organism: Homo sapiens
Evidence: text mining, prediction, high-throughput screens or automatic expansion of pathway diagrams; not curated as such by hand
Identifier: Q5EBL8
Protein name: PDZ domain-containing protein 11

Text-mined or predicted regulation:
E2F4 (Transcription factor E2F4) regulates transcription of PDZD11 [ENCODE-proximal, HTRIdb, PAZAR, DoRothEA confidence D; PMID 17531812]